N-glycan degradation in Rhinocladiella mackenziei CBS 650.93

Class: Glycan metabolism. Proteins placed by automatic annotation (unreviewed entries).

Other members. Genes: Z518_06576 (A0A0D2IID1)
